Steroid biosynthesis in Pluvianellus socialis

Class: Lipid metabolism. Proteins placed by automatic annotation (unreviewed entries).

Other members. Genes: Cyp17a1 (PLUSOC_R04093, A0A7L3D0X1)
